S-adenosylmethioninamine biosynthesis in Chaetops frenatus

Class: Amine and polyamine biosynthesis. Proteins placed by automatic annotation (unreviewed entries).

Sub-pathway: S-adenosylmethioninamine from S-adenosyl-L-methionine
Step 1 of 1: adenosylmethionine decarboxylase (EC 4.1.1.50). Genes: Amd1 (CHAFRE_R02054, A0A7L3ET40)
  S-adenosyl-L-methionine + H(+) = S-adenosyl 3-(methylsulfanyl)propylamine + CO2 [RHEA:15981]
